Pathway: Citrate cycle (TCA cycle) - Atlantibacter subterraneus
KEGG pathway asub00020
Organism: Atlantibacter subterraneus (Prokaryotes > Bacteria > Enterobacteria > Atlantibacter)
Genes are placed on KEGG's reference pathway by orthology. The organism may not use every step.
Class: Metabolism > Carbohydrate metabolism

The citrate cycle (TCA cycle, Krebs cycle) is an important aerobic pathway for the final steps of the oxidation of carbohydrates and fatty acids. The cycle starts with acetyl-CoA, the activated form of acetate, derived from glycolysis and pyruvate oxidation for carbohydrates and from beta oxidation of fatty acids. The two-carbon acetyl group in acetyl-CoA is transferred to the four-carbon compound of oxaloacetate to form the six-carbon compound of citrate. In a series of reactions two carbons in citrate are oxidized to CO2 and the reaction pathway supplies NADH for use in the oxidative phosphorylation and other metabolic processes. The pathway also supplies important precursor metabolites including 2-oxoglutarate. At the end of the cycle the remaining four-carbon part is transformed back to oxaloacetate. According to the genome sequence data, many organisms seem to lack genes for the full cycle, but contain genes for specific segments.

Citrate cycle (TCA cycle, Krebs cycle) (module M00009, complete in this genome):
1. Acetyl-CoA + Oxaloacetate <=> Citrate. Citrate + CoA <=> Acetyl-CoA + H2O + Oxaloacetate (R00351, EC 2.3.3.1). Catalysed by citrate synthase: NLZ15_07160.
2. Citrate <=> Isocitrate. Citrate <=> cis-Aconitate + H2O (R01325, EC 4.2.1.3). Catalysed by aconitate hydratase: acnA (NLZ15_09705); aconitate hydratase 2 / 2-methylisocitrate dehydratase: acnB (NLZ15_18215). Then: Isocitrate <=> cis-Aconitate + H2O (R01900, EC 4.2.1.3). Catalysed by aconitate hydratase: acnA; aconitate hydratase 2 / 2-methylisocitrate dehydratase: acnB. Alternatively: Citrate <=> Isocitrate (R01324, EC 4.2.1.3). Catalysed by aconitate hydratase: acnA; aconitate hydratase 2 / 2-methylisocitrate dehydratase: acnB.
3. Isocitrate => 2-Oxoglutarate. Isocitrate + NADP+ <=> Oxalosuccinate + NADPH + H+ (R01899, EC 1.1.1.42). Catalysed by isocitrate dehydrogenase: icd (NLZ15_12430). Then: Oxalosuccinate <=> 2-Oxoglutarate + CO2 (R00268, EC 1.1.1.42). Catalysed by isocitrate dehydrogenase: icd. Alternatively: Isocitrate + NADP+ <=> 2-Oxoglutarate + CO2 + NADPH + H+ (R00267, EC 1.1.1.42). Catalysed by isocitrate dehydrogenase: icd.
4. 2-Oxoglutarate + Enzyme N6-(lipoyl)lysine => [Dihydrolipoyllysine-residue succinyltransferase] S-succinyldihydrolipoyllysine. 2-Oxoglutarate + Thiamin diphosphate <=> 3-Carboxy-1-hydroxypropyl-ThPP + CO2 (R00621, EC 1.2.4.2). Catalysed by 2-oxoglutarate dehydrogenase E1 component: sucA (NLZ15_07185). Then: 3-Carboxy-1-hydroxypropyl-ThPP + Enzyme N6-(lipoyl)lysine <=> [Dihydrolipoyllysine-residue succinyltransferase] S-succinyldihydrolipoyllysine + Thiamin diphosphate (R03316, EC 1.2.4.2). Catalysed by 2-oxoglutarate dehydrogenase E1 component: sucA. Alternatively: 2-Oxoglutarate + Enzyme N6-(lipoyl)lysine <=> [Dihydrolipoyllysine-residue succinyltransferase] S-succinyldihydrolipoyllysine + CO2 (R01700, EC 1.2.4.2). Catalysed by 2-oxoglutarate dehydrogenase E1 component: sucA.
5. [Dihydrolipoyllysine-residue succinyltransferase] S-succinyldihydrolipoyllysine <=> Succinyl-CoA + Enzyme N6-(dihydrolipoyl)lysine. Succinyl-CoA + Enzyme N6-(dihydrolipoyl)lysine <=> CoA + [Dihydrolipoyllysine-residue succinyltransferase] S-succinyldihydrolipoyllysine (R02570, EC 2.3.1.61). Catalysed by 2-oxoglutarate dehydrogenase E2 component (dihydrolipoamide succinyltransferase): odhB (NLZ15_07190).
6. Enzyme N6-(dihydrolipoyl)lysine <=> Enzyme N6-(lipoyl)lysine. Enzyme N6-(dihydrolipoyl)lysine + NAD+ <=> Enzyme N6-(lipoyl)lysine + NADH + H+ (R07618, EC 1.8.1.4). Catalysed by dihydrolipoyl dehydrogenase: lpdA (NLZ15_18235).
7. Succinyl-CoA <=> Succinate. ATP + Succinate + CoA <=> ADP + Orthophosphate + Succinyl-CoA (R00405, EC 6.2.1.5). Catalysed by succinyl-CoA synthetase alpha subunit: sucD (NLZ15_07200); succinyl-CoA synthetase beta subunit: sucC (NLZ15_07195).
8. Succinate <=> Fumarate. Quinone + Succinate <=> Hydroquinone + Fumarate (R02164, EC 1.3.5.1). Catalysed by succinate dehydrogenase flavoprotein subunit: sdhA (NLZ15_07175); succinate dehydrogenase iron-sulfur subunit: NLZ15_07180; succinate dehydrogenase cytochrome b subunit: sdhC (NLZ15_07165); succinate dehydrogenase membrane anchor subunit: sdhD (NLZ15_07170); succinate dehydrogenase flavoprotein subunit: frdA (NLZ15_20115); succinate dehydrogenase iron-sulfur subunit: NLZ15_20120; succinate dehydrogenase subunit C: frdC (NLZ15_20125); succinate dehydrogenase subunit D: frdD (NLZ15_20130).
9. Fumarate <=> (S)-Malate. (S)-Malate <=> Fumarate + H2O (R01082, EC 4.2.1.2). Catalysed by fumarate hydratase D: fumD (NLZ15_11930); fumarate hydratase, class I: fumA (NLZ15_11680); fumarate hydratase, class II: fumC (NLZ15_11675).
10. (S)-Malate <=> Oxaloacetate. (S)-Malate + NAD+ <=> Oxaloacetate + NADH + H+ (R00342, EC 1.1.1.37). Catalysed by malate dehydrogenase: mdh (NLZ15_02275).

Pyruvate oxidation, pyruvate => acetyl-CoA (module M00307, complete in this genome):
1. Pyruvate + Thiamin diphosphate => 2-(alpha-Hydroxyethyl)thiamine diphosphate. Pyruvate + Thiamin diphosphate <=> 2-(alpha-Hydroxyethyl)thiamine diphosphate + CO2 (R00014, EC 1.2.4.1). Catalysed by pyruvate dehydrogenase E1 component: aceE (NLZ15_18245).
2. 2-(alpha-Hydroxyethyl)thiamine diphosphate + Enzyme N6-(lipoyl)lysine <=> [Dihydrolipoyllysine-residue acetyltransferase] S-acetyldihydrolipoyllysine + Thiamin diphosphate (R03270, EC 1.2.4.1). Catalysed by pyruvate dehydrogenase E1 component: aceE.
3. [Dihydrolipoyllysine-residue acetyltransferase] S-acetyldihydrolipoyllysine <=> Acetyl-CoA + Enzyme N6-(dihydrolipoyl)lysine. Acetyl-CoA + Enzyme N6-(dihydrolipoyl)lysine <=> CoA + [Dihydrolipoyllysine-residue acetyltransferase] S-acetyldihydrolipoyllysine (R02569, EC 2.3.1.12). Catalysed by pyruvate dehydrogenase E2 component (dihydrolipoyllysine-residue acetyltransferase): aceF (NLZ15_18240).
Alternative to steps 1-3: Pyruvate => Acetyl-CoA. Pyruvate + CoA + NAD+ <=> Acetyl-CoA + CO2 + NADH + H+ (R00209, EC 1.2.1.104). Catalysed by pyruvate dehydrogenase E1 component: aceE; dihydrolipoyl dehydrogenase: lpdA; pyruvate dehydrogenase E2 component (dihydrolipoyllysine-residue acetyltransferase): aceF. Alternatively: 2 Reduced ferredoxin + Acetyl-CoA + CO2 + 2 H+ <=> 2 Oxidized ferredoxin + Pyruvate + CoA (R01196, EC 1.2.7.1). Catalysed by pyruvate-ferredoxin/flavodoxin oxidoreductase: nifJ (NLZ15_09940). Alternatively: Pyruvate + CoA + Oxidized flavodoxin <=> Acetyl-CoA + CO2 + Reduced flavodoxin (R10866, EC 1.2.8.1). Catalysed by pyruvate-ferredoxin/flavodoxin oxidoreductase: nifJ.
4. Enzyme N6-(dihydrolipoyl)lysine <=> Enzyme N6-(lipoyl)lysine. Reaction R07618 (lpdA), as in step 6 of module M00009.

Further reactions:
Oxaloacetate => Phosphoenolpyruvate. ATP + Oxaloacetate <=> ADP + Phosphoenolpyruvate + CO2 (R00341, EC 4.1.1.49). Catalysed by phosphoenolpyruvate carboxykinase (ATP): pckA (NLZ15_01540).

Other genes on the map:
[EC:4.2.1.2]

Compounds on the reference map, across all species:
Pyruvate; Acetyl-CoA; 2-Oxoglutarate; Oxaloacetate; Succinate; Thiamin diphosphate; Phosphoenolpyruvate; Succinyl-CoA; Fumarate; (S)-Malate; Citrate; Isocitrate; cis-Aconitate; 2-(alpha-Hydroxyethyl)thiamine diphosphate; Oxalosuccinate; 3-Carboxy-1-hydroxypropyl-ThPP; Enzyme N6-(lipoyl)lysine; Enzyme N6-(dihydrolipoyl)lysine; [Dihydrolipoyllysine-residue succinyltransferase] S-succinyldihydrolipoyllysine; [Dihydrolipoyllysine-residue acetyltransferase] S-acetyldihydrolipoyllysine

Modules complete in this genome:
Citrate cycle, first carbon oxidation, oxaloacetate => 2-oxoglutarate (M00010)
Citrate cycle, second carbon oxidation, 2-oxoglutarate => oxaloacetate (M00011)
Gluconeogenesis, oxaloacetate => fructose-6P (M00003)
Citrate cycle (TCA cycle, Krebs cycle) (M00009)
Pyruvate oxidation, pyruvate => acetyl-CoA (M00307)

Related pathways:
Glycolysis / Gluconeogenesis; Ascorbate and aldarate metabolism; Fatty acid biosynthesis; Fatty acid degradation; Oxidative phosphorylation; Arginine biosynthesis; Alanine, aspartate and glutamate metabolism; Valine, leucine and isoleucine degradation; Tyrosine metabolism; D-Amino acid metabolism; Glyoxylate and dicarboxylate metabolism
